Organism: Cucumis sativus
Source: MapMan bin assignment (MapMan store resource 536)

Genes assigned to this bin (1):
- yp_247611.1

MapMan bin: Photosynthesis > photophosphorylation > photosystem II > photosynthetic acclimation > non-photochemical quenching (NPQ) > qE/qZ-type quenching > regulatory protein (YCF10)
Identifier: 1.1.1.5.3.1.6
Parent bin: Photosynthesis > photophosphorylation > photosystem II > photosynthetic acclimation > non-photochemical quenching (NPQ) > qE/qZ-type quenching
